Citric Acid Cycle in Streptomyces lydicus 103
Subsystem of EMBL GEMs Streptomyces lydicus 103, a genome-scale metabolic model of Streptomyces lydicus 103. It holds 11 reactions and 19 genes.
The model file names no subsystems; reactions are grouped by the subsystem or pathway that their identifiers have in BiGG, VMH, KEGG or MetaCyc, so a group may be only a fragment of its pathway.

reaction | equation | compartment | EC | gene rule | PMID
AKGDb: Oxoglutarate dehydrogenase (dihydrolipoamide S-succinyltransferase) | CoA + S Succinyldihydrolipoamide -> Succinyl-CoA + Dihydrolipoamide | cytosol | 2.3.1.61 | WP_069566792.1 or WP_069568104.1 | -
SUCOAS: Succinyl-CoA synthetase (ADP-forming) | ATP + CoA + Succinate <-> ADP + Phosphate + Succinyl-CoA | cytosol | 6.2.1.5 | WP_069572393.1 and WP_069572394.1 | -
FRD2: Fumarate reductase | Fumarate + Menaquinol 8 -> Menaquinone 8 + Succinate | cytosol | - | (WP_069572157.1 and WP_069572335.1 and WP_069572336.1 and WP_079123594.1) or (WP_069572158.1 and WP_069572335.1 and WP_069572336.1 and WP_079123594.1) or (WP_069572335.1 and WP_069572336.1 and WP_069572337.1 and WP_079123594.1) | -
FRD3: Fumarate reductase | 2-Demethylmenaquinol 8 + Fumarate -> 2-Demethylmenaquinone 8 + Succinate | cytosol | 1.3.99.1 | (WP_069572157.1 and WP_069572335.1 and WP_069572336.1 and WP_079123594.1) or (WP_069572158.1 and WP_069572335.1 and WP_069572336.1 and WP_079123594.1) or (WP_069572335.1 and WP_069572336.1 and WP_069572337.1 and WP_079123594.1) | -
FUM: Fumarase | Fumarate + H2O <-> L-Malate | cytosol | 4.2.1.2 | WP_069572190.1 or WP_069572196.1 | -
MDH: Malate dehydrogenase | L-Malate + NAD+ <-> H+ + NADH + Oxaloacetate | cytosol | 1.1.1.37 | WP_069572380.1 | -
CS: Citrate synthase | Acetyl-CoA + H2O + Oxaloacetate -> Citrate + CoA + H+ | cytosol | 2.3.3.3 | WP_069567647.1 or WP_069571528.1 or WP_069572441.1 | -
ACONT: Aconitase | Citrate <-> Isocitrate | cytosol | 4.2.1.3 | WP_069571392.1 | -
ICDHyr: Isocitrate dehydrogenase (NADP) | Isocitrate + NADP+ <-> 2-Oxoglutarate + CO2 + NADPH | cytosol | 1.1.1.42 | WP_069568913.1 | -
OXGDC: 2 oxoglutarate decarboxylase | 2-Oxoglutarate + H+ -> CO2 + Succinic semialdehyde | cytosol | 4.1.1.71 | WP_069571996.1 | -
SUCD1: Succinate dehydrogenase | FADH2 + Fumarate -> FAD + Succinate | cytosol | 1.3.5.1 | (WP_069572157.1 and WP_069572335.1 and WP_069572336.1 and WP_079123594.1) or (WP_069572158.1 and WP_069572335.1 and WP_069572336.1 and WP_079123594.1) or (WP_069572335.1 and WP_069572336.1 and WP_069572337.1 and WP_079123594.1) | -

Genes: WP_069571392.1, WP_069566792.1, WP_069568104.1, WP_069567647.1, WP_069571528.1, WP_069572441.1, WP_069572157.1, WP_069572335.1, WP_069572336.1, WP_079123594.1, WP_069572158.1, WP_069572337.1, WP_069572190.1, WP_069572196.1, WP_069568913.1, WP_069572380.1, WP_069571996.1, WP_069572393.1, WP_069572394.1